MapMan bin: Cellular respiration > oxidative phosphorylation > cytochrome c oxidase complex > core components > component COX2
Species: Glycine max
Database: MapMan bin assignment (MapMan store resource 533)
Identifier: 2.4.5.1.2
Parent bin: Cellular respiration > oxidative phosphorylation > cytochrome c oxidase complex > core components

Genes assigned to this bin (2):
- afr34332.1
- COX2 (cytochrome c oxidase subunit 2, mitochondrial)
